Organism: Pseudomonas leptonychotis. Proteins placed by automatic annotation (unreviewed entries).

Sub-pathway: glutaryl-CoA from L-lysine
Step 6 of 6: dihydrolipoyllysine-residue succinyltransferase (EC 2.3.1.61). Genes: odhB (D8779_12585, A0A4V4R9K2)
  N(6)-[(R)-dihydrolipoyl]-L-lysyl-[protein] + succinyl-CoA = N(6)-[(R)-S(8)-succinyldihydrolipoyl]-L-lysyl-[protein] + CoA [RHEA:15213]

Pathway: L-lysine degradation via saccharopine pathway (amino-acid degradation) in Pseudomonas leptonychotis.
